A KEGG organism pathway
Organism: Acetobacter oryzifermentans (Prokaryotes > Bacteria > Alphaproteobacteria > Acetobacter)
The steps and any description are KEGG's general ones. This genome's genes are matched to them by orthology.
Only part of this genome's gene assignments is listed here.

## Reactions
- L-Aspartate => 4-Phospho-L-aspartate. ATP + L-Aspartate <=> ADP + 4-Phospho-L-aspartate (R00480, EC 2.7.2.4). Catalysed by aspartate kinase: WG31_06160.
- Sulfate => Adenylyl sulfate. ATP + Sulfate <=> Diphosphate + Adenylyl sulfate (R00529, EC 2.7.7.4). Catalysed by bifunctional enzyme CysN/CysC: WG31_06340; sulfate adenylyltransferase subunit 2: WG31_06335.
- Pyruvate + L-Aspartate 4-semialdehyde => (2S,4S)-4-Hydroxy-2,3,4,5-tetrahydrodipicolinate. L-Aspartate 4-semialdehyde + Pyruvate <=> (2S,4S)-4-Hydroxy-2,3,4,5-tetrahydrodipicolinate + H2O (R10147, EC 4.3.3.7). Catalysed by 4-hydroxy-tetrahydrodipicolinate synthase: WG31_06445.
- (2S,4S)-4-Hydroxy-2,3,4,5-tetrahydrodipicolinate => 2,3,4,5-Tetrahydrodipicolinate. 2,3,4,5-Tetrahydrodipicolinate + NAD+ + H2O <=> (2S,4S)-4-Hydroxy-2,3,4,5-tetrahydrodipicolinate + NADH + H+ (R04198, EC 1.17.1.8). Catalysed by 4-hydroxy-tetrahydrodipicolinate reductase: WG31_01445.
- (2S,4S)-4-Hydroxy-2,3,4,5-tetrahydrodipicolinate => 2,3,4,5-Tetrahydrodipicolinate. 2,3,4,5-Tetrahydrodipicolinate + NADP+ + H2O <=> (2S,4S)-4-Hydroxy-2,3,4,5-tetrahydrodipicolinate + NADPH + H+ (R04199, EC 1.17.1.8). Catalysed by 4-hydroxy-tetrahydrodipicolinate reductase: WG31_01445.

## Other genes on the map
- WG31_00145: aspartate-semialdehyde dehydrogenase [K00133; EC 1.2.1.11]

Name of this pathway: Monobactam biosynthesis - Acetobacter oryzifermentans
KEGG pathway asv00261
Class: Metabolism > Biosynthesis of other secondary metabolites

Monobactams are beta-lactam antibiotics containing a monocyclic beta-lactam nucleus, which is structurally different from penicillin and cephalosporin core structures with another fused ring. This diagram shows biosynthesis of nocardicin A, a naturally occurring monobactam, via the pentapeptide formed by condensation of L-4-hydroxyphenylglycine (L-pHPG), L-arginine and L-serine. Other naturally occurring monobactams are also shown but the biosynthetic pathway is not yet fully characterized. Sulfazecin and other 3-aminomonobactamic acid derivatives are derived from serine or threonine, and tabtoxinine-beta-lactam is a phytotoxin. Aztreonam, a synthetic monobactam originally isolated as SQ 26,180 from Chromobacterium violaceum, is the first clinically used monobactam.
